One subsystem of AGORA2 Lactobacillus ultunensis DSM 16047, a genome-scale metabolic model of Lactobacillus ultunensis DSM 16047, version 2.01: 4 reactions and 3 genes.
Reactions are grouped by the subsystem they have in other AGORA2 strains.

1. Cobinamide adenyltransferase, EC 2.5.1.17
   ATP + Cobinamide + H+ <=> Adenosyl cobinamide + triphosphate(5-)  (cytoplasm)
   Genes: 525365.3.peg.1040

2. cob(I)alamin adenosyltransferase, EC 2.5.1.17
   ATP + Cob(I)alamin + H+ <=> Adenosylcobalamin + triphosphate(5-)  (cytoplasm)
   Genes: 525365.3.peg.1040

3. cob(I)yrinic acid a,c-diamide adenosyltransferase, EC 2.5.1.17
   ATP + Cob(I)yrinate a,c diamide + H+ => Adenosyl cobyrinate diamide + triphosphate(5-)  (cytoplasm)
   Genes: 525365.3.1040_31.peg

4. adenosylcobyric acid synthase (glutamine-hydrolysing), EC 6.3.5.10
   Adenosyl cobyrinate diamide + 4 ATP + 4 L-glutamine + 4 H2O => adenosyl-cobyric acid + 4 ADP + 4 L-glutamate + 4 H+ + 4 phosphate  (cytoplasm)
   Genes: 525365.3.806.peg

Genes: 525365.3.806.peg, 525365.3.peg.1040, 525365.3.1040_31.peg

Subsystem: Vitamin B12 metabolism